DTDP-L-rhamnose biosynthesis in Paenibacillus rigui

Class: Carbohydrate biosynthesis. Proteins placed by automatic annotation (unreviewed entries).

Member: dTDP-4-dehydrorhamnose 3,5-epimerase (EC 5.1.3.13). Genes: rfbC (CF651_00675, A0A229UYD8)
  dTDP-4-dehydro-6-deoxy-alpha-D-glucose = dTDP-4-dehydro-beta-L-rhamnose [RHEA:16969]
Other members. Genes: rfbD (CF651_25480, A0A229UJA5), CF651_25520 (A0A229UJJ0), rfbD (CF651_00685, A0A229UZ49)
